Clusters of the STRING functional association network
Organism: Malus domestica

Medium-chain dehydrogenase/reductase, and Flavoprotein WrbA-like: DVH24_028171, DVH24_037203, DVH24_015691, DVH24_015544, DVH24_012183, DVH24_028929, DVH24_028927, DVH24_029167, DVH24_028928, DVH24_029166, DVH24_029168, DVH24_030048, DVH24_040291, DVH24_003503, DVH24_026924, DVH24_017085, DVH24_017155, DVH24_034759, DVH24_032336, DVH24_042293, DVH24_032335, DVH24_032337, DVH24_003008, DVH24_004289, DVH24_017568, DVH24_017569, DVH24_026437
Medium-chain dehydrogenase/reductase, and Flavoprotein WrbA-like: DVH24_028171, DVH24_037203, DVH24_015544, DVH24_028929, DVH24_028927, DVH24_029167, DVH24_029166, DVH24_029168, DVH24_040291, DVH24_003503, DVH24_026924, DVH24_017085, DVH24_017155, DVH24_032336, DVH24_042293, DVH24_032335, DVH24_003008, DVH24_004289, DVH24_017568, DVH24_017569, DVH24_026437
Medium-chain dehydrogenase/reductase, and Flavoprotein WrbA-like: DVH24_028171, DVH24_037203, DVH24_028929, DVH24_028927, DVH24_029167, DVH24_029166, DVH24_029168, DVH24_026924, DVH24_017085, DVH24_032336, DVH24_032335, DVH24_004289
Medium-chain dehydrogenase/reductase: DVH24_028171, DVH24_028929, DVH24_028927, DVH24_029167, DVH24_032336, DVH24_032335
Mixed, incl. Flavoprotein WrbA-like, and NHL repeat: DVH24_015544, DVH24_040291, DVH24_042293, DVH24_003008, DVH24_017568, DVH24_026437
Beta oxidation of decanoyl-CoA to octanoyl-CoA-CoA, and Calcineurin-like phosphoesterase: DVH24_028172, DVH24_012421, DVH24_019145, DVH24_034967, DVH24_020774, DVH24_022736
Mixed, incl. NADPH-dependent FMN reductase-like, and Citrate transporter-like domain: DVH24_015484, DVH24_029906, DVH24_040504, DVH24_005741, DVH24_035052, DVH24_005887, DVH24_034288, DVH24_035228, DVH24_014075, DVH24_015862, DVH24_024459, DVH24_024781, DVH24_011647, DVH24_021703, DVH24_003828, DVH24_006496, DVH24_006493, DVH24_006491, DVH24_038876, DVH24_022435, DVH24_022527
NADPH-dependent FMN reductase-like, and Citrate transporter-like domain: DVH24_029906, DVH24_040504, DVH24_005741, DVH24_034288, DVH24_035228, DVH24_014075, DVH24_015862, DVH24_024781, DVH24_011647, DVH24_021703, DVH24_006496, DVH24_006493, DVH24_006491
Citrate transporter-like domain, and Suppression of apoptosis: DVH24_040504, DVH24_005741, DVH24_024781, DVH24_021703, DVH24_006491
NADPH-dependent FMN reductase, and CAAX-box protein maturation: DVH24_035228, DVH24_014075, DVH24_011647, DVH24_006496, DVH24_006493
Transmembrane transporter binding, and Melanin biosynthesis: DVH24_035052, DVH24_005887, DVH24_024459, DVH24_038876, DVH24_022527
Mostly uncharacterized, incl. Extradiol aromatic ring-opening dioxygenase, DODA-type, and Glucomannan 4-beta-mannosyltransferase activity: DVH24_027926, DVH24_031475, DVH24_007575, DVH24_031016, DVH24_007580, DVH24_016613, DVH24_039482, DVH24_023398, DVH24_023796, DVH24_005150, DVH24_035011, DVH24_005941, DVH24_042017, DVH24_017253, DVH24_002533, DVH24_034496, DVH24_022088, DVH24_034685, DVH24_000236, DVH24_034521, DVH24_020343, DVH24_035218, DVH24_032608, DVH24_024214, DVH24_023971, DVH24_007741, DVH24_009937, DVH24_004161, DVH24_038992, DVH24_018519, DVH24_034099, DVH24_023257, AP2D21, PR4
Mostly uncharacterized, incl. Extradiol aromatic ring-opening dioxygenase, DODA-type, and Glucomannan 4-beta-mannosyltransferase activity: DVH24_027926, DVH24_031475, DVH24_031016, DVH24_016613, DVH24_039482, DVH24_023398, DVH24_023796, DVH24_035011, DVH24_005941, DVH24_042017, DVH24_017253, DVH24_002533, DVH24_034496, DVH24_022088, DVH24_034685, DVH24_000236, DVH24_035218, DVH24_032608, DVH24_024214, DVH24_023971, DVH24_007741, DVH24_009937, DVH24_004161, DVH24_038992, DVH24_018519, DVH24_034099, DVH24_023257, AP2D21, PR4
Mixed, incl. Extradiol aromatic ring-opening dioxygenase, DODA-type, and Hydrophobic seed protein domain: DVH24_027926, DVH24_031475, DVH24_039482, DVH24_023796, DVH24_005941, DVH24_042017, DVH24_017253, DVH24_000236, DVH24_032608, DVH24_024214, DVH24_023971, DVH24_004161, DVH24_034099, DVH24_023257, AP2D21, PR4
Mixed, incl. Protease inhibitor/seed storage/LTP family, and Fasciclin-like arabinogalactan protein, group A: DVH24_031475, DVH24_005941, DVH24_032608, DVH24_024214, DVH24_004161, DVH24_023257
mRNA pseudouridine synthesis, and Box H/ACA snoRNA binding: DVH24_028298, DVH24_037328, DVH24_015528, DVH24_018834, DVH24_037327, DVH24_033686, DVH24_013054, DVH24_023660, DVH24_040897, DVH24_005893, DVH24_002538, DVH24_037533, DVH24_028773, DVH24_032202, DVH24_031698, DVH24_008993, DVH24_021348, DVH24_037909, DVH24_003842, DVH24_003843, DVH24_038404
Extradiol aromatic ring-opening dioxygenase, DODA-type, and Dormancy/auxin associated protein: DVH24_039482, DVH24_017253, DVH24_000236, DVH24_034099, AP2D21
Mixed, incl. Protein of unknown function DUF1005, and Protein EXORDIUM-like: DVH24_031016, DVH24_016613, DVH24_023398, DVH24_002533, DVH24_034496, DVH24_022088, DVH24_034685, DVH24_035218, DVH24_007741, DVH24_009937, DVH24_038992, DVH24_018519
Protein of unknown function DUF1005, and Protein EXORDIUM-like: DVH24_031016, DVH24_016613, DVH24_022088, DVH24_034685, DVH24_007741, DVH24_018519
Box H/ACA RNP complex, and H/ACA ribonucleoprotein complex non-core subunit Naf1: DVH24_028298, DVH24_037328, DVH24_015528, DVH24_033686, DVH24_023660, DVH24_040897, DVH24_037533, DVH24_028773, DVH24_032202, DVH24_008993, DVH24_037909, DVH24_038404
Mixed, incl. Inorganic phosphate transmembrane transporter activity, and Protein PIN-LIKES 1/3/4/5/7: PHT2-1, PHT2-2, PHT5-1, DVH24_015790, DVH24_012110, DVH24_013541, DVH24_029007, DVH24_029085, DVH24_029923, DVH24_029502, DVH24_002344, DVH24_040213, DVH24_001852, DVH24_036393, DVH24_033039, DVH24_033021, DVH24_041865, DVH24_016880, DVH24_014397, DVH24_014405, DVH24_016884, DVH24_028794, DVH24_034701, DVH24_014242, DVH24_015933, DVH24_024581, DVH24_009144, DVH24_035837, DVH24_009587, DVH24_010605, DVH24_009605, DVH24_010152, DVH24_009586, DVH24_010865, DVH24_011388, DVH24_010606, DVH24_010866, DVH24_026607, DVH24_026747, DVH24_038513, DVH24_014962, DVH24_003022, DVH24_006383, DVH24_006444, DVH24_017708, DVH24_039108, DVH24_017635, DVH24_022823, DVH24_018365, DVH24_022735, DVH24_014670
Mixed, incl. Protein PIN-LIKES 1/3/4/5/7, and Phosphate permease: PHT5-1, DVH24_015790, DVH24_012110, DVH24_013541, DVH24_029923, DVH24_040213, DVH24_001852, DVH24_036393, DVH24_041865, DVH24_016880, DVH24_014397, DVH24_014405, DVH24_016884, DVH24_009144, DVH24_009587, DVH24_010605, DVH24_009586, DVH24_010865, DVH24_010606, DVH24_010866, DVH24_026747, DVH24_014962, DVH24_006444, DVH24_039108, DVH24_022823, DVH24_018365
Sodium:sulfate symporter transmembrane region, and Protein PIN-LIKES 1/3/4/5/7: DVH24_036393, DVH24_016880, DVH24_014397, DVH24_014405, DVH24_016884, DVH24_009587, DVH24_009586, DVH24_010865, DVH24_014962, DVH24_039108, DVH24_018365
Sodium:sulfate symporter transmembrane region, and Protein PIN-LIKES 2/6: DVH24_036393, DVH24_014397, DVH24_014405, DVH24_010865, DVH24_039108
Box H/ACA RNP complex: DVH24_015528, DVH24_023660, DVH24_037533, DVH24_028773, DVH24_008993, DVH24_037909
Mixed, incl. Phosphate permease, and Telomeric single stranded DNA binding POT1/CDC13: PHT5-1, DVH24_012110, DVH24_013541, DVH24_040213, DVH24_001852, DVH24_041865, DVH24_009144, DVH24_010605, DVH24_010606, DVH24_026747, DVH24_006444, DVH24_022823
Mixed, incl. Telomeric single stranded DNA binding POT1/CDC13, and SPXM, SPX domain: PHT5-1, DVH24_012110, DVH24_040213, DVH24_009144, DVH24_010605, DVH24_010606
Mixed, incl. Organic anion transporters, and Sodium-coupled phosphate cotransporters: PHT2-1, PHT2-2, DVH24_029007, DVH24_029085, DVH24_029502, DVH24_002344, DVH24_033039, DVH24_033021, DVH24_028794, DVH24_034701, DVH24_014242, DVH24_015933, DVH24_024581, DVH24_035837, DVH24_009605, DVH24_010152, DVH24_011388, DVH24_026607, DVH24_038513, DVH24_003022, DVH24_006383, DVH24_017708, DVH24_017635, DVH24_022735, DVH24_014670
Mixed, incl. Organic anion transporters, and Sodium-coupled phosphate cotransporters: PHT2-1, PHT2-2, DVH24_029007, DVH24_029085, DVH24_029502, DVH24_002344, DVH24_033021, DVH24_028794, DVH24_034701, DVH24_015933, DVH24_009605, DVH24_010152, DVH24_011388, DVH24_026607, DVH24_003022, DVH24_006383, DVH24_017708, DVH24_017635, DVH24_014670
Mixed, incl. Sodium-coupled phosphate cotransporters, and Solute carrier family 17 member 9-like: PHT2-1, PHT2-2, DVH24_029502, DVH24_002344, DVH24_033021, DVH24_034701, DVH24_015933, DVH24_009605, DVH24_010152, DVH24_011388, DVH24_026607
Mitochondrial phosphate ion transmembrane transport, and Solute carrier family 17 member 9-like: DVH24_033021, DVH24_034701, DVH24_009605, DVH24_010152, DVH24_011388, DVH24_026607
Organic anion transporters, and Macromolecule depalmitoylation: DVH24_029007, DVH24_029085, DVH24_003022, DVH24_006383, DVH24_017708, DVH24_017635, DVH24_014670
Glucose-6-phosphate exchanger SLC37A1/ SLC37A2, and Solute carrier family 17 member 9-like: DVH24_033039, DVH24_014242, DVH24_024581, DVH24_035837, DVH24_038513, DVH24_022735
Mixed, incl. Glycerophosphodiester phosphodiesterase activity, and Protein depalmitoylation: DVH24_031349, DVH24_037452, DVH24_007035, DVH24_007237, DVH24_012144, DVH24_025144, DVH24_012831, DVH24_029205, DVH24_029563, DVH24_029378, DVH24_029002, DVH24_019714, DVH24_019797, DVH24_023709, DVH24_040641, DVH24_041084, DVH24_036635, DVH24_005752, DVH24_013095, DVH24_041593, DVH24_034334, DVH24_032177, DVH24_000080, DVH24_032174, DVH24_031569, DVH24_032532, DVH24_021072, DVH24_020316, DVH24_016204, DVH24_007909, DVH24_014248, DVH24_014247, DVH24_008075, DVH24_008951, DVH24_008074, DVH24_013293, DVH24_011780, DVH24_001283, DVH24_015208, DVH24_026671, DVH24_002885, DVH24_004050, DVH24_006417, DVH24_006726, DVH24_017631, DVH24_017829, DVH24_018258, DVH24_025992, DVH24_022788
Mixed, incl. Glycerophosphodiester phosphodiesterase activity, and Protein depalmitoylation: DVH24_031349, DVH24_037452, DVH24_007035, DVH24_007237, DVH24_012144, DVH24_025144, DVH24_029205, DVH24_029378, DVH24_029002, DVH24_019714, DVH24_019797, DVH24_023709, DVH24_040641, DVH24_041084, DVH24_036635, DVH24_005752, DVH24_013095, DVH24_041593, DVH24_034334, DVH24_000080, DVH24_031569, DVH24_021072, DVH24_016204, DVH24_014248, DVH24_014247, DVH24_008075, DVH24_008951, DVH24_013293, DVH24_011780, DVH24_015208, DVH24_004050, DVH24_006417, DVH24_006726, DVH24_017631, DVH24_017829
Glycerophosphodiester phosphodiesterase activity, and Protein depalmitoylation: DVH24_031349, DVH24_037452, DVH24_007237, DVH24_012144, DVH24_025144, DVH24_029205, DVH24_029378, DVH24_029002, DVH24_019797, DVH24_023709, DVH24_040641, DVH24_041084, DVH24_013095, DVH24_000080, DVH24_031569, DVH24_021072, DVH24_016204, DVH24_008075, DVH24_008951, DVH24_011780, DVH24_015208, DVH24_004050, DVH24_006417, DVH24_006726, DVH24_017631, DVH24_017829
Glycerophosphodiester phosphodiesterase activity, and Protein depalmitoylation: DVH24_031349, DVH24_037452, DVH24_007237, DVH24_012144, DVH24_025144, DVH24_029205, DVH24_029002, DVH24_019797, DVH24_023709, DVH24_040641, DVH24_041084, DVH24_000080, DVH24_031569, DVH24_021072, DVH24_016204, DVH24_008951, DVH24_011780, DVH24_004050, DVH24_006726, DVH24_017631, DVH24_017829
Protein depalmitoylation, and Glycerophospholipid catabolic process: DVH24_031349, DVH24_037452, DVH24_012144, DVH24_025144, DVH24_029205, DVH24_023709, DVH24_041084, DVH24_000080, DVH24_031569, DVH24_021072, DVH24_006726, DVH24_017829
Protein depalmitoylation, and Glycerophosphodiester phosphodiesterase activity: DVH24_031349, DVH24_025144, DVH24_029205, DVH24_023709, DVH24_041084, DVH24_021072
Glycerophospholipid catabolism, and Nodulin-related protein 1/2: DVH24_029002, DVH24_019797, DVH24_040641, DVH24_008951, DVH24_004050
